Citrate cycle (TCA cycle) - Salegentibacter sp. T436
KEGG pathway salt00020
Organism: Salegentibacter sp. T436 (Prokaryotes > Bacteria > Bacteroidota > Salegentibacter)
The steps and any description are KEGG's general ones. This genome's genes are matched to them by orthology.
Only part of this genome's gene assignments is listed here.
Class: Metabolism > Carbohydrate metabolism

The citrate cycle (TCA cycle, Krebs cycle) is an important aerobic pathway for the final steps of the oxidation of carbohydrates and fatty acids. The cycle starts with acetyl-CoA, the activated form of acetate, derived from glycolysis and pyruvate oxidation for carbohydrates and from beta oxidation of fatty acids. The two-carbon acetyl group in acetyl-CoA is transferred to the four-carbon compound of oxaloacetate to form the six-carbon compound of citrate. In a series of reactions two carbons in citrate are oxidized to CO2 and the reaction pathway supplies NADH for use in the oxidative phosphorylation and other metabolic processes. The pathway also supplies important precursor metabolites including 2-oxoglutarate. At the end of the cycle the remaining four-carbon part is transformed back to oxaloacetate. According to the genome sequence data, many organisms seem to lack genes for the full cycle, but contain genes for specific segments.

Citrate cycle, second carbon oxidation, 2-oxoglutarate => oxaloacetate (module M00011, complete in this genome):
1) 2-Oxoglutarate + Enzyme N6-(lipoyl)lysine => [Dihydrolipoyllysine-residue succinyltransferase] S-succinyldihydrolipoyllysine. 2-Oxoglutarate + Thiamin diphosphate <=> 3-Carboxy-1-hydroxypropyl-ThPP + CO2 (R00621, EC 1.2.4.2). Catalysed by 2-oxoglutarate dehydrogenase E1 component: AO058_02765. Then: 3-Carboxy-1-hydroxypropyl-ThPP + Enzyme N6-(lipoyl)lysine <=> [Dihydrolipoyllysine-residue succinyltransferase] S-succinyldihydrolipoyllysine + Thiamin diphosphate (R03316, EC 1.2.4.2). Catalysed by 2-oxoglutarate dehydrogenase E1 component: AO058_02765. Alternatively: 2-Oxoglutarate + Enzyme N6-(lipoyl)lysine <=> [Dihydrolipoyllysine-residue succinyltransferase] S-succinyldihydrolipoyllysine + CO2 (R01700, EC 1.2.4.2). Catalysed by 2-oxoglutarate dehydrogenase E1 component: AO058_02765.
2) [Dihydrolipoyllysine-residue succinyltransferase] S-succinyldihydrolipoyllysine <=> Succinyl-CoA + Enzyme N6-(dihydrolipoyl)lysine. Succinyl-CoA + Enzyme N6-(dihydrolipoyl)lysine <=> CoA + [Dihydrolipoyllysine-residue succinyltransferase] S-succinyldihydrolipoyllysine (R02570, EC 2.3.1.61). Catalysed by 2-oxoglutarate dehydrogenase E2 component (dihydrolipoamide succinyltransferase): AO058_02760, AO058_15590.
3) Enzyme N6-(dihydrolipoyl)lysine <=> Enzyme N6-(lipoyl)lysine. Enzyme N6-(dihydrolipoyl)lysine + NAD+ <=> Enzyme N6-(lipoyl)lysine + NADH + H+ (R07618, EC 1.8.1.4). Catalysed by dihydrolipoyl dehydrogenase: AO058_06265, AO058_14615, AO058_14955.
4) Succinyl-CoA <=> Succinate. ATP + Succinate + CoA <=> ADP + Orthophosphate + Succinyl-CoA (R00405, EC 6.2.1.5). Catalysed by succinyl-CoA synthetase alpha subunit: AO058_11840; succinyl-CoA synthetase beta subunit: sucC (AO058_16260).
5) Succinate <=> Fumarate. Quinone + Succinate <=> Hydroquinone + Fumarate (R02164, EC 1.3.5.1). Catalysed by succinate dehydrogenase flavoprotein subunit: sdhA (AO058_03020); succinate dehydrogenase iron-sulfur subunit: AO058_03015.
6) Fumarate <=> (S)-Malate. (S)-Malate <=> Fumarate + H2O (R01082, EC 4.2.1.2). Catalysed by fumarate hydratase, class II: fumC (AO058_11670).
7) (S)-Malate => Oxaloacetate. (S)-Malate + NAD+ <=> Oxaloacetate + NADH + H+ (R00342, EC 1.1.1.37). Catalysed by malate dehydrogenase: AO058_01350. Alternatively: (S)-Malate + Quinone <=> Oxaloacetate + Hydroquinone (R00361, EC 1.1.5.4). Catalysed by malate dehydrogenase (quinone): AO058_08265.

Citrate cycle, first carbon oxidation, oxaloacetate => 2-oxoglutarate (module M00010, complete in this genome):
1) Oxaloacetate + Acetyl-CoA <=> Citrate. Citrate + CoA <=> Acetyl-CoA + H2O + Oxaloacetate (R00351, EC 2.3.3.1). Catalysed by citrate synthase: gltA (AO058_01615).
2) Citrate <=> Isocitrate. Citrate <=> cis-Aconitate + H2O (R01325, EC 4.2.1.3). Catalysed by aconitate hydratase A / 2-methylisocitrate dehydratase: AO058_16800. Then: Isocitrate <=> cis-Aconitate + H2O (R01900, EC 4.2.1.3). Catalysed by aconitate hydratase A / 2-methylisocitrate dehydratase: AO058_16800. Alternatively: Citrate <=> Isocitrate (R01324, EC 4.2.1.3). Catalysed by aconitate hydratase A / 2-methylisocitrate dehydratase: AO058_16800.
3) Isocitrate => 2-Oxoglutarate. Isocitrate + NADP+ <=> Oxalosuccinate + NADPH + H+ (R01899, EC 1.1.1.42). Catalysed by isocitrate dehydrogenase: AO058_16610. Then: Oxalosuccinate <=> 2-Oxoglutarate + CO2 (R00268, EC 1.1.1.42). Catalysed by isocitrate dehydrogenase: AO058_16610. Alternatively: Isocitrate + NADP+ <=> 2-Oxoglutarate + CO2 + NADPH + H+ (R00267, EC 1.1.1.42). Catalysed by isocitrate dehydrogenase: AO058_16610.

Pyruvate oxidation, pyruvate => acetyl-CoA (module M00307, complete in this genome):
1) Pyruvate + Thiamin diphosphate => 2-(alpha-Hydroxyethyl)thiamine diphosphate. Pyruvate + Thiamin diphosphate <=> 2-(alpha-Hydroxyethyl)thiamine diphosphate + CO2 (R00014, EC 1.2.4.1). Catalysed by pyruvate dehydrogenase E1 component subunit alpha: AO058_01995; pyruvate dehydrogenase E1 component subunit beta: AO058_01055.
2) 2-(alpha-Hydroxyethyl)thiamine diphosphate + Enzyme N6-(lipoyl)lysine <=> [Dihydrolipoyllysine-residue acetyltransferase] S-acetyldihydrolipoyllysine + Thiamin diphosphate (R03270, EC 1.2.4.1). Catalysed by pyruvate dehydrogenase E1 component subunit alpha: AO058_01995; pyruvate dehydrogenase E1 component subunit beta: AO058_01055.
3) [Dihydrolipoyllysine-residue acetyltransferase] S-acetyldihydrolipoyllysine <=> Acetyl-CoA + Enzyme N6-(dihydrolipoyl)lysine. Acetyl-CoA + Enzyme N6-(dihydrolipoyl)lysine <=> CoA + [Dihydrolipoyllysine-residue acetyltransferase] S-acetyldihydrolipoyllysine (R02569, EC 2.3.1.12). Catalysed by pyruvate dehydrogenase E2 component (dihydrolipoyllysine-residue acetyltransferase): AO058_01990.
Alternative to steps 1-3: Pyruvate => Acetyl-CoA. Pyruvate + CoA + NAD+ <=> Acetyl-CoA + CO2 + NADH + H+ (R00209, EC 1.2.1.104). Catalysed by pyruvate dehydrogenase E1 component subunit alpha: AO058_01995; pyruvate dehydrogenase E1 component subunit beta: AO058_01055; dihydrolipoyl dehydrogenase: AO058_06265, AO058_14615, AO058_14955; pyruvate dehydrogenase E2 component (dihydrolipoyllysine-residue acetyltransferase): AO058_01990.
4) Enzyme N6-(dihydrolipoyl)lysine <=> Enzyme N6-(lipoyl)lysine. Reaction R07618 (AO058_06265, AO058_14615, AO058_14955), as in step 3 of module M00011.

Further reactions:
Oxaloacetate => Phosphoenolpyruvate. ATP + Oxaloacetate <=> ADP + Phosphoenolpyruvate + CO2 (R00341, EC 4.1.1.49). Catalysed by phosphoenolpyruvate carboxykinase (ATP): AO058_02635.
Pyruvate => Oxaloacetate. ATP + Pyruvate + HCO3- <=> ADP + Orthophosphate + Oxaloacetate (R00344, EC 6.4.1.1). Catalysed by pyruvate carboxylase: AO058_09515.

Modules complete in this genome:
Citrate cycle, first carbon oxidation, oxaloacetate => 2-oxoglutarate (M00010)
Citrate cycle, second carbon oxidation, 2-oxoglutarate => oxaloacetate (M00011)
Gluconeogenesis, oxaloacetate => fructose-6P (M00003)
Pyruvate oxidation, pyruvate => acetyl-CoA (M00307)
